Organism: Halosimplex carlsbadense 2-9-1. Proteins placed by automatic annotation (unreviewed entries).

Sub-pathway: (S)-dihydroorotate from bicarbonate
Step 1 of 3: carbamoyl-phosphate synthase (glutamine-hydrolyzing) (EC 6.3.5.5); glutaminase (EC 3.5.1.2). Genes: carA (C475_14953, M0CJX7)
  hydrogencarbonate + L-glutamine + 2 ATP + H2O = carbamoyl phosphate + L-glutamate + 2 ADP + phosphate + 2 H(+) [RHEA:18633]
  L-glutamine + H2O = L-glutamate + NH4(+) [RHEA:15889]
Step 1 of 3: carbamoyl-phosphate synthase (glutamine-hydrolyzing) (EC 6.3.5.5); carbamoyl-phosphate synthase (ammonia) (EC 6.3.4.16). Genes: carB (C475_14793, M0CLR1)
  hydrogencarbonate + L-glutamine + 2 ATP + H2O = carbamoyl phosphate + L-glutamate + 2 ADP + phosphate + 2 H(+) [RHEA:18633]
  hydrogencarbonate + NH4(+) + 2 ATP = carbamoyl phosphate + 2 ADP + phosphate + 2 H(+) [RHEA:18029]
Step 2 of 3: aspartate carbamoyltransferase (EC 2.1.3.2). Genes: pyrB (C475_12732, M0CQG4)
  carbamoyl phosphate + L-aspartate = N-carbamoyl-L-aspartate + phosphate + H(+) [RHEA:20013]
Step 3 of 3: dihydroorotase (EC 3.5.2.3). Genes: pyrC (C475_07485, M0CX13)
  (S)-dihydroorotate + H2O = N-carbamoyl-L-aspartate + H(+) [RHEA:24296]

Sub-pathway: orotate from (S)-dihydroorotate (quinone route)
Step 1 of 1: dihydroorotate dehydrogenase (quinone) (EC 1.3.5.2). Genes: pyrD (C475_02428, M0D3P8)
  (S)-dihydroorotate + a quinone = orotate + a quinol [RHEA:30187]

Sub-pathway: UMP from orotate
Step 1 of 2: orotate phosphoribosyltransferase (EC 2.4.2.10). Genes: pyrE (C475_04481, M0D3X6)
  orotidine 5'-phosphate + diphosphate = orotate + 5-phospho-alpha-D-ribose 1-diphosphate [RHEA:10380]
Step 2 of 2: orotidine-5'-phosphate decarboxylase (EC 4.1.1.23). Genes: pyrF (C475_15934, M0CMP8)
  orotidine 5'-phosphate + H(+) = UMP + CO2 [RHEA:11596]

Pathway: UMP biosynthesis via de novo pathway (pyrimidine metabolism) in Halosimplex carlsbadense 2-9-1.
